Organism: Acanthopleuribacter pedis. Proteins placed by automatic annotation (unreviewed entries).

Other members. Genes: J3U88_12515 (A0A8J7Q7X9)

Pathway: alginate biosynthesis (glycan biosynthesis) in Acanthopleuribacter pedis.
